# Thiamine metabolism - Haliangium ochraceum
KEGG pathway hoh00730
Organism: Haliangium ochraceum (Prokaryotes > Bacteria > Myxococcota > Haliangium)
Genes are placed on KEGG's reference pathway by orthology. The organism may not use every step.
Class: Metabolism > Metabolism of cofactors and vitamins

Thiamine biosynthesis, prokaryotes, AIR (+ DXP/glycine) => TMP/TPP (module M00895, partly present)
1. Sulfur-carrier protein => Adenylyl-[sulfur-carrier protein]. Reaction R07459. No gene is listed for this step.
2. Adenylyl-[sulfur-carrier protein] => Thiocarboxy-[sulfur-carrier protein]. [Enzyme]-S-sulfanylcysteine + Adenylyl-[sulfur-carrier protein] + Reduced acceptor <=> AMP + Thiocarboxy-[sulfur-carrier protein] + [Enzyme]-cysteine + Acceptor (R07461, EC 2.8.1.4). Catalysed by tRNA uracil 4-sulfurtransferase: Hoch_2546.
3. New starting compound: Glycine => Iminoglycine. Glycine + Oxygen <=> Iminoglycine + Hydrogen peroxide (R07463, EC 1.4.3.19). Catalysed by glycine oxidase: Hoch_1370.
4. 1-Deoxy-D-xylulose 5-phosphate + Iminoglycine + Thiocarboxy-[sulfur-carrier protein] => 2-[(2R,5Z)-2-Carboxy-4-methylthiazol-5(2H)-ylidene]ethyl phosphate. 1-Deoxy-D-xylulose 5-phosphate + Iminoglycine + Thiocarboxy-[sulfur-carrier protein] <=> 2-[(2R,5Z)-2-Carboxy-4-methylthiazol-5(2H)-ylidene]ethyl phosphate + Sulfur-carrier protein + 2 H2O (R10247, EC 2.8.1.10). Catalysed by thiazole synthase: Hoch_4104.
5. 2-[(2R,5Z)-2-Carboxy-4-methylthiazol-5(2H)-ylidene]ethyl phosphate => 2-(2-Carboxy-4-methylthiazol-5-yl)ethyl phosphate. Reaction R09977. No gene is listed for this step.
6. New starting compound: Aminoimidazole ribotide => 4-Amino-2-methyl-5-(phosphooxymethyl)pyrimidine. Aminoimidazole ribotide + S-Adenosyl-L-methionine <=> 4-Amino-2-methyl-5-(phosphooxymethyl)pyrimidine + 5'-Deoxyadenosine + L-Methionine + Formate + CO (R03472, EC 4.1.99.17). Catalysed by phosphomethylpyrimidine synthase: Hoch_5222.
7. 4-Amino-2-methyl-5-(phosphooxymethyl)pyrimidine => 4-Amino-5-hydroxymethyl-2-methylpyrimidine diphosphate. ATP + 4-Amino-2-methyl-5-(phosphooxymethyl)pyrimidine <=> ADP + 4-Amino-5-hydroxymethyl-2-methylpyrimidine diphosphate (R04509, EC 2.7.4.7). Catalysed by hydroxymethylpyrimidine/phosphomethylpyrimidine kinase: Hoch_2426.
8. 4-Amino-5-hydroxymethyl-2-methylpyrimidine diphosphate + 2-(2-Carboxy-4-methylthiazol-5-yl)ethyl phosphate => Thiamin monophosphate. 4-Amino-5-hydroxymethyl-2-methylpyrimidine diphosphate + 2-(2-Carboxy-4-methylthiazol-5-yl)ethyl phosphate <=> Thiamin monophosphate + Diphosphate + CO2 (R10712, EC 2.5.1.3). Catalysed by thiamine-phosphate pyrophosphorylase: Hoch_0014, Hoch_4105.
9. Thiamin monophosphate => Thiamin diphosphate. Reaction R00617. No gene is listed for this step.

Thiamine salvage pathway, HMP/HET => TMP (module M00899, partly present)
1. 5-(2-Hydroxyethyl)-4-methylthiazole => 4-Methyl-5-(2-phosphooxyethyl)thiazole. Reaction R04448. No gene is listed for this step.
2. New starting compound: 4-Amino-5-hydroxymethyl-2-methylpyrimidine => 4-Amino-2-methyl-5-(phosphooxymethyl)pyrimidine. ATP + 4-Amino-5-hydroxymethyl-2-methylpyrimidine <=> ADP + 4-Amino-2-methyl-5-(phosphooxymethyl)pyrimidine (R03471, EC 2.7.1.49). Catalysed by hydroxymethylpyrimidine/phosphomethylpyrimidine kinase: Hoch_2426.
3. 4-Amino-2-methyl-5-(phosphooxymethyl)pyrimidine => 4-Amino-5-hydroxymethyl-2-methylpyrimidine diphosphate. Reaction R04509 (Hoch_2426), as in step 7 of module M00895.
4. 4-Amino-5-hydroxymethyl-2-methylpyrimidine diphosphate + 4-Methyl-5-(2-phosphooxyethyl)thiazole => Thiamin monophosphate. 4-Amino-5-hydroxymethyl-2-methylpyrimidine diphosphate + 4-Methyl-5-(2-phosphooxyethyl)thiazole <=> Diphosphate + Thiamin monophosphate (R03223, EC 2.5.1.3). Catalysed by thiamine-phosphate pyrophosphorylase: Hoch_0014, Hoch_4105.

Further reactions
  Thiamin monophosphate => Thiamine. Thiamin monophosphate + H2O <=> Thiamine + Orthophosphate (R02135, EC 3.1.3.100). Catalysed by ribosome biogenesis GTPase / thiamine phosphate phosphatase: Hoch_5034, Hoch_5285.
  Thiamin diphosphate => Thiamin monophosphate. Thiamin diphosphate + H2O <=> Thiamin monophosphate + Orthophosphate (R00615, EC 3.6.1.-). Catalysed by ribosome biogenesis GTPase / thiamine phosphate phosphatase: Hoch_5034, Hoch_5285.
  Thiamin diphosphate => Thiamin triphosphate. Thiamin diphosphate + ADP <=> Thiamin triphosphate + AMP (R11319, EC 2.7.4.3). Catalysed by adenylate kinase: Hoch_6459.
  [Enzyme]-cysteine + L-Cysteine => [Enzyme]-S-sulfanylcysteine. [Enzyme]-cysteine + L-Cysteine <=> [Enzyme]-S-sulfanylcysteine + L-Alanine (R07460, EC 2.8.1.7). Catalysed by cysteine desulfurase: Hoch_2190, Hoch_2547, Hoch_3724.
